# RNA biosynthesis > organelle machinery > RNA polymerase activities > plastid-encoded RNA polymerase (PEP) complex > regulatory co-factor components > component TAC18

Organism: Selaginella moellendorffii
Source: MapMan bin assignment (PLAZA 5.0)

Genes assigned to this bin (1):
- SMO137G0344

Identifier: 15.6.1.2.3.8
Parent bin: RNA biosynthesis > organelle machinery > RNA polymerase activities > plastid-encoded RNA polymerase (PEP) complex > regulatory co-factor components
